Ribose-5-phosphate isomerase (RPIA, UniProt Q3T186)

Organism: Bos taurus
EC: 5.3.1.6

Reactions catalysed
D-Ribulose 5-phosphate <=> D-Ribose 5-phosphate